Organism: Andreprevotia lacus DSM 23236. Proteins placed by automatic annotation (unreviewed entries).

Sub-pathway: ADP-L-glycero-beta-D-manno-heptose from D-glycero-beta-D-manno-heptose 7-phosphate
Step 4 of 4: ADP-glyceromanno-heptose 6-epimerase (EC 5.1.3.20). Genes: hldD (SAMN02745857_01971, A0A1W1XLU1)
  ADP-D-glycero-beta-D-manno-heptose = ADP-L-glycero-beta-D-manno-heptose [RHEA:17577]

Pathway: ADP-L-glycero-beta-D-manno-heptose biosynthesis (nucleotide-sugar biosynthesis) in Andreprevotia lacus DSM 23236.
